DUMP biosynthesis in Pusillimonas noertemannii

Class: Pyrimidine metabolism. Proteins placed by automatic annotation (unreviewed entries).

Sub-pathway: dUMP from dCTP (dUTP route)
Step 1 of 2: dCTP deaminase (EC 3.5.4.13). Genes: dcd (C7440_1529, A0A2U1CLZ3)
  dCTP + H2O + H(+) = dUTP + NH4(+) [RHEA:22680]
Step 2 of 2: dUTP diphosphatase (EC 3.6.1.23). Genes: dut (C7440_3253, A0A2U1CJC8)
  dUTP + H2O = dUMP + diphosphate + H(+) [RHEA:10248]
